EMBL GEMs Gracilimonas tropica DSM 19535: 4 hydroxyphenylacetate catabolism
Organism: Gracilimonas tropica DSM 19535
7 reactions and 2 genes.
The model file names no subsystems; reactions are grouped by the subsystem or pathway that their identifiers have in BiGG, VMH, KEGG or MetaCyc, so a group may be only a fragment of its pathway.

1. 4 hydroxyphenylacetate 3 monooxygenase FADH2 (4HOXPACMOF), EC 1.14.14.9
   FADH2 + O2 + 4-Hydroxyphenylacetate => FAD + H2O + 3-4-Dihydroxyphenylacetate  (cytosol)

2. 3 4 dihydroxyphenylacetate 2 3 dioxygenase (DHPDO), EC 1.13.11.15
   O2 + 3-4-Dihydroxyphenylacetate => H+ + 2-Hydroxy-5-carboxymethylmuconate-Semialdehyde  (cytosol)
   Genes: WP_020401667.1

3. 4 carboxy 2 hydroxymuconate 6 semialdehyde dehydrogenase (CMCMSAD), EC 1.2.1.60
   H2O + NAD+ + 2-Hydroxy-5-carboxymethylmuconate-Semialdehyde => 2 H+ + NADH + 5-Carboxymethyl-2-hydroxymuconate  (cytosol)

4. 5 carboxymethyl 2 hydroxymuconate delta isomerase (CMHMI), EC 5.3.3.10
   5-Carboxymethyl-2-hydroxymuconate => 5-Carboxy-2-oxohept-3-enedioate  (cytosol)

5. 5 carboxy 2 oxohept 3 enedioate decarboxylation (OPTCCL)
   H+ + 5-Carboxy-2-oxohept-3-enedioate => CO2 + 2-Hydroxyhepta-2-4-dienedioate  (cytosol)
   Genes: WP_020401658.1

6. 2hh24dd hydratase (2HH24DDH)
   H2O + 2-Hydroxyhepta-2-4-dienedioate => 4-Hydroxy-2-ketopimelate  (cytosol)

7. 4h2kpi Lyase (4H2KPILY), EC 4.1.2.52
   4-Hydroxy-2-ketopimelate => Pyruvate + Succinic semialdehyde  (cytosol)

Genes: WP_020401667.1, WP_020401658.1